5-phospho-alpha-D-ribose 1-diphosphate biosynthesis in Actibacterium naphthalenivorans

Class: Metabolic intermediate biosynthesis. Proteins placed by automatic annotation (unreviewed entries).

Sub-pathway: 5-phospho-alpha-D-ribose 1-diphosphate from D-ribose 5-phosphate (route I)
Step 1 of 1: ribose-phosphate diphosphokinase (EC 2.7.6.1). Genes: prs (GGR17_000841, A0A840C7J4)
  D-ribose 5-phosphate + ATP = 5-phospho-alpha-D-ribose 1-diphosphate + AMP + H(+) [RHEA:15609]

Sub-pathway: 5-phospho-alpha-D-ribose 1-diphosphate from D-ribose 5-phosphate (route II)
Step 3 of 3: ribose 1,5-bisphosphate phosphokinase (EC 2.7.4.23). Genes: phnN (GGR17_002961, A0A840CIV9)
  alpha-D-ribose 1,5-bisphosphate + ATP = 5-phospho-alpha-D-ribose 1-diphosphate + ADP [RHEA:20109]

Not placed at a step:
Member: phosphopentomutase (EC 5.4.2.7). Genes: deoB (GGR17_000583, A0A840C9Q6)
  alpha-D-ribose 1-phosphate = D-ribose 5-phosphate [RHEA:18793]
  2-deoxy-alpha-D-ribose 1-phosphate = 2-deoxy-D-ribose 5-phosphate [RHEA:27658]
